Organism: Natronorubrum halalkaliphilum. Proteins placed by automatic annotation (unreviewed entries).

Sub-pathway: menaquinol from 1,4-dihydroxy-2-naphthoate
Step 1 of 2: 1,4-dihydroxy-2-naphthoate polyprenyltransferase (EC 2.5.1.74). Genes: menA (GS429_20155, A0A6B0VS23)
  an all-trans-polyprenyl diphosphate + 1,4-dihydroxy-2-naphthoate + H(+) = a 2-demethylmenaquinol + CO2 + diphosphate [RHEA:26478]

Not placed at a step:
Member: o-succinylbenzoate synthase (EC 4.2.1.113). Genes: menC (GS429_20150, A0A6B0VTC2)
  (1R,6R)-6-hydroxy-2-succinyl-cyclohexa-2,4-diene-1-carboxylate = 2-succinylbenzoate + H2O [RHEA:10196]
Member: 2-succinyl-5-enolpyruvyl-6-hydroxy-3-cyclohexene-1-carboxylic-acid synthase (EC 2.2.1.9). Genes: menD (GS429_20190, A0A6B0VSI5)
  isochorismate + 2-oxoglutarate + H(+) = 5-enolpyruvoyl-6-hydroxy-2-succinyl-cyclohex-3-ene-1-carboxylate + CO2 [RHEA:25593]
Member: 1,4-dihydroxy-2-naphthoyl-CoA synthase (EC 4.1.3.36). Genes: menB (GS429_20175, A0A6B0VUB7)
  2-succinylbenzoyl-CoA + H(+) = 1,4-dihydroxy-2-naphthoyl-CoA + H2O [RHEA:26562]
Other members. Genes: GS429_14680 (A0A6B0VS02)

Pathway: menaquinone biosynthesis (quinol/quinone metabolism) in Natronorubrum halalkaliphilum.
